Organism: Chinchilla lanigera. Proteins placed by automatic annotation (unreviewed entries).

Other members. Genes: UBA3 (A0A8C2USF8), NAE1 (A0A8C2V9K9)

Pathway: protein neddylation (protein modification) in Chinchilla lanigera.
